3-chlorocatechol degradation in Trinickia caryophylli

Class: Aromatic compound metabolism. Proteins placed by automatic annotation (unreviewed entries).

Other members. Genes: SAMN06295900_11510 (A0A1X7GBT3)
